EMBL GEMs Ohtaekwangia koreensis DSM 25262: Sulfur metabolism
Organism: Ohtaekwangia koreensis DSM 25262
3 reactions and 3 genes.
The model file names no subsystems; reactions are grouped by the subsystem or pathway that their identifiers have in BiGG, VMH, KEGG or MetaCyc, so a group may be only a fragment of its pathway.

reaction | equation | compartment | EC | gene rule | PMID
APSR: Adenosine 5'-phosphosulfate reductase; | Adenosine 5'-phosphosulfate + Reduced thioredoxin -> AMP + 2 H+ + Sulfite + Oxidized thioredoxin | cytosol | 1.8.4.10 | WP_079688833.1 | -
SULRi: Sulfite reductase (NADPH2) | 5 H+ + 3 NADPH + Sulfite -> 3 H2O + Hydrogen sulfide + 3 NADP+ | cytosol | 1.8.1.2 | WP_079686505.1 and WP_079689680.1 | -
TSULR3e: Thiosulfate Reductase | 2 Reduced glutathione + Thiosulfate <-> Oxidized glutathione + Hydrogen sulfide + Sulfite | cytosol | 2.8.1.3 | - | -

Genes: WP_079688833.1, WP_079686505.1, WP_079689680.1